Organism: Secale cereale
Source: MapMan bin assignment (PLAZA 5.0)

Genes assigned to this bin (1):
- GWHGASIY019902

MapMan bin: Photosynthesis > photophosphorylation > chlororespiration > NADH dehydrogenase-like (NDH) complex > membrane subcomplex M > component NdhC
Identifier: 1.1.8.1.1.3
Parent bin: Photosynthesis > photophosphorylation > chlororespiration > NADH dehydrogenase-like (NDH) complex > membrane subcomplex M
